UMP biosynthesis via salvage pathway in Acetomicrobium mobile DSM 13181

Class: Pyrimidine metabolism. Proteins placed by automatic annotation (unreviewed entries).

Sub-pathway: UMP from uracil
Step 1 of 1: uracil phosphoribosyltransferase (EC 2.4.2.9). Genes: upp (Anamo_0758, I4BVU2)
  UMP + diphosphate = 5-phospho-alpha-D-ribose 1-diphosphate + uracil [RHEA:13017]
